External stimuli response > light > UV-A/blue light > cryptochrome-mediated photoperception
Miscanthus sinensis, MapMan bin assignment (PLAZA 5.0)

Identifier: 26.1.2.1
Parent bin: External stimuli response > light > UV-A/blue light
Child terms with annotated genes: External stimuli response > light > UV-A/blue light > cryptochrome-mediated photoperception > cryptochrome photoreceptor (CRY) (6); External stimuli response > light > UV-A/blue light > cryptochrome-mediated photoperception > transcriptional regulator (CIB) (26); External stimuli response > light > UV-A/blue light > cryptochrome-mediated photoperception > cryptochrome-signalling inhibitor (BIC) (2)

External stimuli response > light > UV-A/blue light > cryptochrome-mediated photoperception > cryptochrome photoreceptor (CRY) (6):
- Misin07G379100
- Misin08G175000
- Misin18G142200
- Misin18G216700
- Misin19G139000
- MisinT444100

External stimuli response > light > UV-A/blue light > cryptochrome-mediated photoperception > transcriptional regulator (CIB) (26):
- Misin01G044400
- Misin01G094800
- Misin01G426700
- Misin02G027800
- Misin02G081700
- Misin02G440100
- Misin03G056800
- Misin03G193700
- Misin03G216400
- Misin03G221700
- Misin04G064400
- Misin04G217300
- Misin04G236800
- Misin04G243500
- Misin05G374800
- Misin06G365900
- Misin07G202900
- Misin07G244400
- Misin07G460600
- Misin08G256100
- Misin09G114200
- Misin13G168600
- Misin13G197000
- Misin18G186000
- Misin19G183100
- MisinT076200

External stimuli response > light > UV-A/blue light > cryptochrome-mediated photoperception > cryptochrome-signalling inhibitor (BIC) (2):
- Misin08G153600
- Misin12G070500
